Pathway: Fluorobenzoate degradation - Cupriavidus oxalaticus
KEGG pathway cox00364
Organism: Cupriavidus oxalaticus (Prokaryotes > Bacteria > Betaproteobacteria > Cupriavidus)
Projected from a reference pathway through KEGG orthologs, so not all of it need apply to this organism.
Class: Metabolism > Xenobiotics biodegradation and metabolism

Reactions:
* 2-Bromomaleylacetate => 2-Maleylacetate. 2-Bromomaleylacetate + NADH + H+ <=> 2-Maleylacetate + NAD+ + Bromide (R07781, EC 1.3.1.32). Catalysed by maleylacetate reductase: E0W60_34870, E0W60_34975, E0W60_35110, E0W60_36905, E0W60_36565, E0W60_29375, E0W60_36465, E0W60_32285.
* Bromoxynil => 3,5-Dibromo-4-hydroxybenzamide. Bromoxynil + H2O <=> 3,5-Dibromo-4-hydroxybenzamide (R07780, EC 4.2.1.84). Catalysed by nitrile hydratase subunit alpha: E0W60_28155; nitrile hydratase subunit beta: nthB (E0W60_28160).
* 2-Fluorobenzoate => 2-Fluorocyclohexadiene-cis,cis-1,2-diol-1-carboxylate. 2-Fluorobenzoate + NADH + H+ + Oxygen <=> 2-Fluorocyclohexadiene-cis,cis-1,2-diol-1-carboxylate + NAD+ (R08100, EC 1.14.12.10). Catalysed by benzoate/toluate 1,2-dioxygenase subunit alpha: E0W60_32250; benzoate/toluate 1,2-dioxygenase subunit beta: benB (E0W60_32245); benzoate/toluate 1,2-dioxygenase reductase component: E0W60_32240.
* 2-Fluorobenzoate => 6-Fluorocyclohexadiene-cis,cis-1,2-diol-1-carboxylate. 2-Fluorobenzoate + NADH + H+ + Oxygen <=> 6-Fluorocyclohexadiene-cis,cis-1,2-diol-1-carboxylate + NAD+ (R08101, EC 1.14.12.10). Catalysed by benzoate/toluate 1,2-dioxygenase subunit alpha: E0W60_32250; benzoate/toluate 1,2-dioxygenase subunit beta: benB; benzoate/toluate 1,2-dioxygenase reductase component: E0W60_32240.
* 3-Fluorocatechol => 2-Fluoro-cis,cis-muconate. 3-Fluorocatechol + Oxygen <=> 2-Fluoro-cis,cis-muconate (R08114, EC 1.13.11.1). Catalysed by catechol 1,2-dioxygenase: catA (E0W60_32255), E0W60_19730.
* 5-Fluoromuconolactone => 2-Maleylacetate. 5-Fluoromuconolactone + H2O <=> 2-Maleylacetate + Hydrofluoric acid (R08120, EC 3.1.1.45). Catalysed by carboxymethylenebutenolidase: E0W60_06915, E0W60_26605, E0W60_36910, E0W60_30205, E0W60_36460, E0W60_36570, E0W60_22950.
* 4-Fluorocatechol => 3-Fluoro-cis,cis-muconate. 4-Fluorocatechol + Oxygen <=> 3-Fluoro-cis,cis-muconate (R08115, EC 1.13.11.1). Catalysed by catechol 1,2-dioxygenase: catA, E0W60_19730.
* 3-Fluoro-cis,cis-muconate <=> 4-Fluoromuconolactone (R08116, EC 5.5.1.1). Catalysed by muconate cycloisomerase: E0W60_20510, E0W60_36915, E0W60_36580.
* 4-Fluoromuconolactone => 2-Maleylacetate. 4-Fluoromuconolactone + H2O <=> 2-Maleylacetate + Hydrofluoric acid (R08121, EC 3.1.1.45). Catalysed by carboxymethylenebutenolidase: E0W60_06915, E0W60_26605, E0W60_36910, E0W60_30205, E0W60_36460, E0W60_36570, E0W60_22950.
* 3-Fluorobenzoate => 3-Fluorocyclohexadiene-cis,cis-1,2-diol-1-carboxylate. 3-Fluorobenzoate + NADH + Oxygen + H+ <=> 3-Fluorocyclohexadiene-cis,cis-1,2-diol-1-carboxylate + NAD+ (R08108, EC 1.14.12.10). Catalysed by benzoate/toluate 1,2-dioxygenase subunit alpha: E0W60_32250; benzoate/toluate 1,2-dioxygenase subunit beta: benB; benzoate/toluate 1,2-dioxygenase reductase component: E0W60_32240.
* 3-Fluorocyclohexadiene-cis,cis-1,2-diol-1-carboxylate => 3-Fluorocatechol. 3-Fluorocyclohexadiene-cis,cis-1,2-diol-1-carboxylate + NAD+ <=> 3-Fluorocatechol + NADH + CO2 + H+ (R08111, EC 1.3.1.25). Catalysed by dihydroxycyclohexadiene carboxylate dehydrogenase: E0W60_20505, E0W60_32235.
* 3-Fluorobenzoate => 5-Fluorocyclohexadiene-cis,cis-1,2-diol-1-carboxylate. 3-Fluorobenzoate + NADH + H+ + Oxygen <=> 5-Fluorocyclohexadiene-cis,cis-1,2-diol-1-carboxylate + NAD+ (R08109, EC 1.14.12.10). Catalysed by benzoate/toluate 1,2-dioxygenase subunit alpha: E0W60_32250; benzoate/toluate 1,2-dioxygenase subunit beta: benB; benzoate/toluate 1,2-dioxygenase reductase component: E0W60_32240.
* 5-Fluorocyclohexadiene-cis,cis-1,2-diol-1-carboxylate => 4-Fluorocatechol. 5-Fluorocyclohexadiene-cis,cis-1,2-diol-1-carboxylate + NAD+ <=> 4-Fluorocatechol + NADH + CO2 + H+ (R08112, EC 1.3.1.25). Catalysed by dihydroxycyclohexadiene carboxylate dehydrogenase: E0W60_20505, E0W60_32235.
* 4-Fluorobenzoate => 4-Fluorocyclohexadiene-cis,cis-1,2-diol-1-carboxylate. 4-Fluorobenzoate + NADH + H+ + Oxygen <=> 4-Fluorocyclohexadiene-cis,cis-1,2-diol-1-carboxylate + NAD+ (R08110, EC 1.14.12.10). Catalysed by benzoate/toluate 1,2-dioxygenase subunit alpha: E0W60_32250; benzoate/toluate 1,2-dioxygenase subunit beta: benB; benzoate/toluate 1,2-dioxygenase reductase component: E0W60_32240.
* 4-Fluorocyclohexadiene-cis,cis-1,2-diol-1-carboxylate => 4-Fluorocatechol. 4-Fluorocyclohexadiene-cis,cis-1,2-diol-1-carboxylate + NAD+ <=> 4-Fluorocatechol + NADH + CO2 + H+ (R08113, EC 1.3.1.25). Catalysed by dihydroxycyclohexadiene carboxylate dehydrogenase: E0W60_20505, E0W60_32235.
